Lipid metabolism > glycerolipid metabolism > phosphatidylserine biosynthesis > base-exchange pathway
Spirodela polyrhiza, MapMan bin assignment (MapMan store resource 545)

Identifier: 5.2.6.1
Parent bin: Lipid metabolism > glycerolipid metabolism > phosphatidylserine biosynthesis
Child terms with annotated genes: Lipid metabolism > glycerolipid metabolism > phosphatidylserine biosynthesis > base-exchange pathway > base-exchange-type phosphatidylserine synthase (2)

Lipid metabolism > glycerolipid metabolism > phosphatidylserine biosynthesis > base-exchange pathway > base-exchange-type phosphatidylserine synthase (2):
- spipo18g0028900
- spipo19g0023800
